MapMan bin: Protein homeostasis > proteolysis > serine-type peptidase activities > chloroplast Clp-type protease complex > chaperone component ClpC
Species: Fragaria vesca
Database: MapMan bin assignment (PLAZA 5.0)
Identifier: 19.4.2.9.4
Parent bin: Protein homeostasis > proteolysis > serine-type peptidase activities > chloroplast Clp-type protease complex

Genes assigned to this bin (1):
- FvH4_5g09290
